Protein biosynthesis > ribosome biogenesis > rRNA biosynthesis > RNA endonuclease (FCF1)
Micromonas commoda, MapMan bin assignment (PLAZA 5.0)

Identifier: 17.1.1.7
Parent bin: Protein biosynthesis > ribosome biogenesis > rRNA biosynthesis

Genes assigned to this bin (1):
- MCO11G412
